Organism: Mycolicibacterium llatzerense. Proteins placed by automatic annotation (unreviewed entries).

Sub-pathway: FMN from riboflavin (ATP route)
Step 1 of 1: riboflavin kinase (EC 2.7.1.26); FAD synthase (EC 2.7.7.2). Genes: TL10_14610 (A0A0D1LJG7)
  riboflavin + ATP = FMN + ADP + H(+) [RHEA:14357]
  FMN + ATP + H(+) = FAD + diphosphate [RHEA:17237]

Pathway: FMN biosynthesis (cofactor biosynthesis) in Mycolicibacterium llatzerense.
